PpGpp biosynthesis in Paenilisteria rustica

Class: Purine metabolism. Proteins placed by automatic annotation (unreviewed entries).

Sub-pathway: ppGpp from GTP
Step 1 of 2: GTP diphosphokinase (EC 2.7.6.5). Genes: HPK16_02380 (A0A7W1T4H5)
  GTP + ATP = guanosine 3'-diphosphate 5'-triphosphate + AMP [RHEA:22088]

Not placed at a step:
Other members. Genes: HPK16_00415 (A0A7W1T3T0), HPK16_02035 (A0A7W1T4A0), HPK16_00020 (A0A7W1YEK5), HPK16_04400 (A0A7W1YFF0)
